A KEGG organism pathway
Organism: Mycolicibacillus parakoreensis (Prokaryotes > Bacteria > Actinomycetota > Mycolicibacillus)
Genes are placed on KEGG's reference pathway by orthology. The organism may not use every step.
Only part of this genome's gene assignments is listed here.

## Genes
* ffs (MIU77_01450): signal recognition particle 4.5S RNA [K01983]
* secA2 (MIU77_08465): preprotein translocase subunit SecA [K03070; EC 7.4.2.8]
* secA (MIU77_13845): preprotein translocase subunit SecA [K03070; EC 7.4.2.8]
* secE (MIU77_15270): preprotein translocase subunit SecE [K03073]
* secF (MIU77_10030): preprotein translocase subunit SecF [K03074]
* secG (MIU77_09620): preprotein translocase subunit SecG [K03075]
* secY (MIU77_14880): preprotein translocase subunit SecY [K03076]
* lepB (MIU77_12500): signal peptidase I [K03100; EC 3.4.21.89]
* lspA (MIU77_09300): signal peptidase II [K03101; EC 3.4.23.36]
* ffh (MIU77_12550): signal recognition particle subunit SRP54 [K03106; EC 3.6.5.4]
* ftsY (MIU77_12560): fused signal recognition particle receptor [K03110]
* tatA (MIU77_07585): sec-independent protein translocase protein TatA [K03116]
* tatB (MIU77_04735): sec-independent protein translocase protein TatB [K03117]
* tatC (MIU77_07590): sec-independent protein translocase protein TatC [K03118]
* yajC (MIU77_10040): preprotein translocase subunit YajC [K03210]
* yidC (MIU77_18790): YidC/Oxa1 family membrane protein insertase [K03217]

Name of this pathway: Protein export - Mycolicibacillus parakoreensis
KEGG pathway mpak03060
Class: Genetic Information Processing > Folding, sorting and degradation

The protein export is the active transport of proteins from the cytoplasm to the exterior of the cell, or to the periplasmic compartment in Gram-negative bacteria. The sec dependent pathway is the general protein export system that transports newly synthesized proteins into or across the cell membrane. The translocation channel is formed from a conserved trimeric membrane protein complex, called the Sec61/SecY complex. The twin-arginine translocation (Tat) pathway is another protein transport system that transports folded proteins in bacteria, archaea, and chloroplasts. Many Tat systems comprise three functionally different membrane proteins, TatA, TatB, and TatC, but TatA and TatE seem to have overlapping functions, with TatA having by far the more important role.
